Streptomycin biosynthesis - Nitrospira tepida
KEGG pathway nti00521
Organism: Nitrospira tepida (Prokaryotes > Bacteria > Nitrospirota > Nitrospira)
Derived from the reference map by orthology, which does not show that the pathway is active here.
Class: Metabolism > Biosynthesis of other secondary metabolites

dTDP-L-Rha biosynthesis, Glc-1P => dTDP-L-Rha (module M00793, complete in this genome):
1. D-Glucose 1-phosphate => dTDP-glucose. dTTP + D-Glucose 1-phosphate <=> Diphosphate + dTDP-glucose (R02328, EC 2.7.7.24). Catalysed by glucose-1-phosphate thymidylyltransferase: DNFV4_03002, DNFV4_03120.
2. dTDP-glucose => dTDP-4-oxo-6-deoxy-D-glucose. dTDP-glucose <=> dTDP-4-oxo-6-deoxy-D-glucose + H2O (R06513, EC 4.2.1.46). Catalysed by dTDP-glucose 4,6-dehydratase: DNFV4_02989, DNFV4_03009, DNFV4_03107.
3. dTDP-4-oxo-6-deoxy-D-glucose <=> dTDP-4-dehydro-beta-L-rhamnose (R06514, EC 5.1.3.13). Catalysed by dTDP-4-dehydrorhamnose 3,5-epimerase: DNFV4_03973.
4. dTDP-4-dehydro-beta-L-rhamnose => dTDP-L-rhamnose. dTDP-L-rhamnose + NADP+ <=> dTDP-4-dehydro-beta-L-rhamnose + NADPH + H+ (R02777, EC 1.1.1.133). Catalysed by dTDP-4-dehydrorhamnose reductase: DNFV4_03104, DNFV4_04636.

Further reactions:
* D-Glucose 1-phosphate <=> D-Glucose 6-phosphate (R08639, EC 5.4.2.2). Catalysed by phosphoglucomutase: DNFV4_04003; phosphomannomutase / phosphoglucomutase: DNFV4_03082.
* 1D-myo-Inositol 3-phosphate => myo-Inositol. 1D-myo-Inositol 3-phosphate + H2O <=> myo-Inositol + Orthophosphate (R01187, EC 3.1.3.25). Catalysed by myo-inositol-1(or 4)-monophosphatase: DNFV4_04615, DNFV4_00239.
* myo-Inositol => 2,4,6/3,5-Pentahydroxycyclohexanone. myo-Inositol + NAD+ <=> 2,4,6/3,5-Pentahydroxycyclohexanone + NADH + H+ (R01183, EC 1.1.1.18). Catalysed by myo-inositol 2-dehydrogenase / D-chiro-inositol 1-dehydrogenase: DNFV4_04429.
* D-Glucose => D-Glucose 6-phosphate. ATP + D-Glucose <=> ADP + D-Glucose 6-phosphate (R00299, EC 2.7.1.2). Catalysed by glucokinase: DNFV4_00555.

Modules complete in this genome:
* dTDP-L-Rha biosynthesis, Glc-1P => dTDP-L-Rha (M00793)
